MapMan bin: Nucleotide metabolism > pyrimidines > catabolism > cytidine deaminase
Species: Chlamydomonas reinhardtii
Database: MapMan bin assignment (PLAZA 5.0)
Identifier: 6.2.4.2
Parent bin: Nucleotide metabolism > pyrimidines > catabolism

Genes assigned to this bin (1):
- CHLRE_13g570550v5 (uncharacterized protein)
